# Caprolactam degradation - Pseudoduganella lutea
KEGG pathway plue00930
Organism: Pseudoduganella lutea (Prokaryotes > Bacteria > Betaproteobacteria > Pseudoduganella)
Derived from the reference map by orthology, which does not show that the pathway is active here.
Only part of this genome's gene assignments is listed here.
Class: Metabolism > Xenobiotics biodegradation and metabolism

Reactions:
epsilon-Caprolactone => 6-Hydroxyhexanoic acid. epsilon-Caprolactone + H2O <=> 6-Hydroxyhexanoic acid (R03751, EC 3.1.1.17). Catalysed by gluconolactonase: EWM63_04105.
